Organism: Sphingomonas cavernae. Proteins placed by automatic annotation (unreviewed entries).

Sub-pathway: 5-phospho-alpha-D-ribose 1-diphosphate from D-ribose 5-phosphate (route I)
Step 1 of 1: ribose-phosphate diphosphokinase (EC 2.7.6.1). Genes: prs (D3876_05635, A0A418WR98)
  D-ribose 5-phosphate + ATP = 5-phospho-alpha-D-ribose 1-diphosphate + AMP + H(+) [RHEA:15609]

Pathway: 5-phospho-alpha-D-ribose 1-diphosphate biosynthesis (metabolic intermediate biosynthesis) in Sphingomonas cavernae.
